Carnitine biosynthesis in Melospiza melodia

Class: Amine and polyamine biosynthesis. Proteins placed by automatic annotation (unreviewed entries).

Member: trimethyllysine dioxygenase (EC 1.14.11.8). Genes: Tmlhe (MELMEL_R08570, A0A7K4P789)
  N(6),N(6),N(6)-trimethyl-L-lysine + 2-oxoglutarate + O2 = (3S)-3-hydroxy-N(6),N(6),N(6)-trimethyl-L-lysine + succinate + CO2 [RHEA:14181]
Member: gamma-butyrobetaine dioxygenase (EC 1.14.11.1). Genes: Bbox1 (MELMEL_R14086, A0A7K4PND0)
  4-(trimethylamino)butanoate + 2-oxoglutarate + O2 = carnitine + succinate + CO2 [RHEA:24028]
